DTDP-L-rhamnose biosynthesis in Auraticoccus cholistanensis

Class: Carbohydrate biosynthesis. Proteins placed by automatic annotation (unreviewed entries).

Member: dTDP-4-dehydrorhamnose 3,5-epimerase (EC 5.1.3.13). Genes: rfbC (GC722_14725, A0A6A9UZI1)
  dTDP-4-dehydro-6-deoxy-alpha-D-glucose = dTDP-4-dehydro-beta-L-rhamnose [RHEA:16969]
